biotin biosynthesis from 8-amino-7-oxononanoate I

Organism: Daucus carota subsp. Sativus
Source: CarrotCyc enzyme list, placed on PMN pathways by enzyme name (computationally predicted pathway/genome database)

Reaction steps:
1. S-adenosyl-L-methionine + (8S)-8-amino-7-oxononanoate <=> S-adenosyl-4-methylsulfanyl-2-oxobutanoate + (7R,8S)-diaminononanoate (EC 2.6.1.62; DAPASYN-RXN)
   enzyme: 7,8-diaminopelargonic acid synthase, encoded by DCAR_009913
2. (7R,8S)-diaminononanoate + CO2 + ATP => dethiobiotin + phosphate + ADP + 3 H+ (EC 6.3.3.3; DETHIOBIOTIN-SYN-RXN)
   enzyme: dethiobiotin synthetase, encoded by DCAR_009913
3. 2 S-adenosyl-L-methionine + a sulfurated [sulfur carrier] + dethiobiotin + 2 reduced [2Fe-2S] ferredoxin => an unsulfurated [sulfur carrier] + biotin + 2 5'-deoxyadenosine + 2 L-methionine + 2 oxidized [2Fe-2S] ferredoxin (EC 2.8.1.6; 2.8.1.6-RXN)
   enzyme: biotin synthase, encoded by DCAR_000508, DCAR_029917, DCAR_009632, DCAR_010778

Genes (5): DCAR_009913, DCAR_000508, DCAR_029917, DCAR_009632, DCAR_010778

Identifier: PWY0-1507
Synonyms: biotin biosynthesis from 7-keto-8-aminopelargonate
Pathway class: Biotin Biosynthesis
Linked pathways: (8S)-8-amino-7-oxononanoate -> 8-amino-7-oxononanoate biosynthesis I; (8S)-8-amino-7-oxononanoate -> 8-amino-7-oxononanoate biosynthesis I
Evidence in the reference record: experimental

Summary (from the reference record of this pathway):
General information: biotin is a water soluble, heterocyclic cofactor for a small number of enzymes that facilitate the transfer of CO2 during carboxylation, decarboxylation and transcarboxylation reactions involved in fatty acid and carbohydrate metabolism [PMID 11706201, 15012185]. The biotin-requiring enzymes identified so far (including acetyl-CoA carboxylase, CPLX-6021, propionyl-CoA carboxylase, and pyruvate carboxylase) play essential roles in cell metabolism [PMID 8676868]. Biotin may also have functions in metabolism other than its mere catalytic role as an enzyme cofactor. It has been shown that biotin also carries out non-catalytic functions in the expression of methylcrotonyl-CoA carboxylase in Arabidopsis biotin-auxotroph mutants, by modulating and regulating gene expression [PMID 12644697]. Biotin biosynthesis is found in plants, bacteria (see BIOTIN-SYNTHESIS-PWY) and certain fungi. Although animals and most fungi cannot synthesize their own biotin, a daily intake is required for normal growth and development [PMID 11322938]. The biotin biosynthetic pathway has been explored in detail in bacteria (BIOTIN-SYNTHESIS-PWY). The ongoing success in sequencing whole genomes from other organisms has provided evidence that the general steps in bacterial biotin synthesis are conserved in plants [PMID 11322938]. About this pathway: The biotin pathway has been investigated using biotin-auxotroph mutants of bacteria and Arabidopsis thaliana. In Arabidopsis it could be shown that two enzymes correspond to certain mutations bio1 which has been shown to encode the biotin biosynthetic enzyme 7, 8-diaminopelargonic acid aminotransferase [PMID 8676868] and bio2 which encodes for the biotin synthase [PMID 8680961]. Biotin synthase is regarded as a key enzyme of the pathway. Despite of extensive studies the catalytic mechanism of this last step remains enigmatic and all the components involved in the reaction are not known yet. The reaction involves the insertion of a sulfur atom between the C 6 and C 9 of the imidazolidone ring of dethiobiotin and requires S-adenosyl-methionine (AdoMet) and a physiological reduction system to assemble the thiophene ring of biotin [PMID 0009501126]. During the reaction a radical species is generated by the reductive cleavage of AdoMet to introduce sulfur into dethiobiotin [PMID 11322938, 12714594]. The source of the sulfur in plants is not yet established but it has been proposed that biotin synthase itself may act as immediate sulfur donor hence proposing that biotin synthase is a reactant as well as a catalyst [PMID 9920791]. However, the biotin synthase activity could be clearly demonstrated in Arabidopsis utilizing the synthase and accessory proteins from E. coli [PMID 11706201]. It has been shown that mitochondrial components are necessary for the function of the enzyme, acting similar to the flavodoxin reduction system found in E. coli. The mitochondrial components identified were adrenodoxin, adrenodoxin reductase and cystein desulfurase (Nfs1) which proved to be essential for the plant biotin synthase reaction and accommodates the cellular location of the enzyme [PMID 12714594]. While the plant pathway is very similar to the bacterial one, a stable intermediate (9-mercaptodethiobiotin) was identified from cell cultures of lavender which differs from the pathway found in bacterial cells [PMID 8223585]. This compound is involved in the last step in biotin biosynthesis. The reaction, catalyzed by biotin synthase, is very complex and not yet fully understood. Furthermore, biotin synthase is the only enzyme of the pathway which has been investigated in plants on the molecular level [PMID 8680961, 9428635, 11706201, 12714594]. The enzyme catalyzing the first committed step of the biotin biosynthesis, i.e. 8-amino-7-oxononanoate synthase (AtbioF) is localised in the cytosol and not in the mitochondrium as is the last enzyme of the pathway biotin synthase. That strongly indicates that this pathway is compartimentalized which is also in contrast to the bacterial variant [PMID 16299174]. This complex spatial organization of biotin metabolism is comparable to the tetrahydrofolate biosynthesis (tetrahydrofolate biosynthesis II), another vitamin synthesized only by plants and microorganisms.
